Pathway: RNA polymerase - Pseudocercospora fijiensis
KEGG pathway pfj03020
Organism: Pseudocercospora fijiensis (Eukaryotes > Fungi > Ascomycetes > Dothideomycetes)
Genes are placed on KEGG's reference pathway by orthology. The organism may not use every step.
Class: Genetic Information Processing > Transcription

Genes:
* MYCFIDRAFT_136855: hypothetical protein [K03010; EC 2.7.7.6]
* MYCFIDRAFT_58269: hypothetical protein [K03006; EC 2.7.7.6]
* MYCFIDRAFT_129897: hypothetical protein [K03011]
* MYCFIDRAFT_78162: hypothetical protein [K03008]
* MYCFIDRAFT_27879: hypothetical protein [K03012]
* MYCFIDRAFT_89029: hypothetical protein [K03015]
* MYCFIDRAFT_59918: hypothetical protein [K03017]
* MYCFIDRAFT_40745: hypothetical protein [K03021; EC 2.7.7.6]
* MYCFIDRAFT_187946: hypothetical protein [K03018; EC 2.7.7.6]
* MYCFIDRAFT_77593: hypothetical protein [K03020]
* MYCFIDRAFT_216428: hypothetical protein [K03027]
* MYCFIDRAFT_43158: hypothetical protein [K03023]
* MYCFIDRAFT_82113: hypothetical protein [K03026]
* MYCFIDRAFT_203692: hypothetical protein [K03025]
* MYCFIDRAFT_213792: hypothetical protein [K03022]
* MYCFIDRAFT_25627: hypothetical protein [K03019]
* MYCFIDRAFT_58897: hypothetical protein [K03002; EC 2.7.7.6]
* MYCFIDRAFT_64562: hypothetical protein [K02999; EC 2.7.7.6]
* MYCFIDRAFT_78333: hypothetical protein [K03000]
* MYCFIDRAFT_98785: hypothetical protein [K03005]
* MYCFIDRAFT_70882: hypothetical protein [K03013]
* MYCFIDRAFT_27771: hypothetical protein [K03014]
* MYCFIDRAFT_37035: hypothetical protein [K03016]
* MYCFIDRAFT_26394: hypothetical protein [K03009]
* MYCFIDRAFT_85360: hypothetical protein [K03007]
